Pathway: Ribosome - Bradyrhizobium betae
KEGG pathway bbet03010
Organism: Bradyrhizobium betae (Prokaryotes > Bacteria > Alphaproteobacteria > Bradyrhizobium)
Projected from a reference pathway through KEGG orthologs, so not all of it need apply to this organism.
Class: Genetic Information Processing > Translation

## Genes
* F8237_11290: 16S ribosomal RNA [K01977]
* F8237_11275: 23S ribosomal RNA [K01980]
* rrf (F8237_11270): 5S ribosomal RNA [K01985]
* F8237_14900: 30S ribosomal protein S1 [K02945]
* F8237_31440: 30S ribosomal protein S2 [K02967]
* rpsC (F8237_29380): 30S ribosomal protein S3 [K02982]
* rpsD (F8237_27730): 30S ribosomal protein S4 [K02986]
* F8237_29435: 30S ribosomal protein S5 [K02988]
* F8237_01210: 30S ribosomal protein S6 [K02990]
* rpsG (F8237_29330): 30S ribosomal protein S7 [K02992]
* rpsH (F8237_29420): 30S ribosomal protein S8 [K02994]
* rpsI (F8237_30945): 30S ribosomal protein S9 [K02996]
* rpsJ (F8237_29345): 30S ribosomal protein S10 [K02946]
* rpsK (F8237_29465): 30S ribosomal protein S11 [K02948]
* F8237_29325: 30S ribosomal protein S12 [K02950]
* rpsM (F8237_29460): 30S ribosomal protein S13 [K02952]
* rpsN (F8237_29415): 30S ribosomal protein S14 [K02954]
* rpsO (F8237_14690): 30S ribosomal protein S15 [K02956]
* rpsP (F8237_16175): 30S ribosomal protein S16 [K02959]
* rpsQ (F8237_29395): 30S ribosomal protein S17 [K02961]
* rpsR (F8237_01215): 30S ribosomal protein S18 [K02963]
* rpsS (F8237_29370): 30S ribosomal protein S19 [K02965]
* F8237_14435: 30S ribosomal protein S20 [K02968]
* rpsU (F8237_16760): 30S ribosomal protein S21 [K02970]
* rpsU (F8237_20890): 30S ribosomal protein S21 [K02970]
* F8237_29280: 50S ribosomal protein L1 [K02863]
* rplB (F8237_29365): 50S ribosomal protein L2 [K02886]
* F8237_29350: 50S ribosomal protein L3 [K02906]
* rplD (F8237_29355): 50S ribosomal protein L4 [K02926]
* rplE (F8237_29410): 50S ribosomal protein L5 [K02931]
* F8237_29425: 50S ribosomal protein L6 [K02933]
* F8237_01225: 50S ribosomal protein L9 [K02939]
* F8237_29290: 50S ribosomal protein L10 [K02864]
* rplK (F8237_29275): 50S ribosomal protein L11 [K02867]
* F8237_29295: 50S ribosomal protein L7/L12 [K02935]
* rplM (F8237_30940): 50S ribosomal protein L13 [K02871]
* rplN (F8237_29400): 50S ribosomal protein L14 [K02874]
* F8237_29445: 50S ribosomal protein L15 [K02876]
* rplP (F8237_29385): 50S ribosomal protein L16 [K02878]
* F8237_29475: 50S ribosomal protein L17 [K02879]
* F8237_29430: 50S ribosomal protein L18 [K02881]
* F8237_16160: 50S ribosomal protein L19 [K02884]
* rplT (F8237_15115): 50S ribosomal protein L20 [K02887]
* rplU (F8237_16495): 50S ribosomal protein L21 [K02888]
* F8237_29375: 50S ribosomal protein L22 [K02890]
* F8237_29360: 50S ribosomal protein L23 [K02892]
* F8237_29405: 50S ribosomal protein L24 [K02895]
* F8237_09890: 50S ribosomal protein L25/general stress protein Ctc [K02897]
* F8237_16490: 50S ribosomal protein L27 [K02899]
* F8237_17445: 50S ribosomal protein L28 [K02902]
* F8237_29390: 50S ribosomal protein L29 [K02904]
* rpmD (F8237_29440): 50S ribosomal protein L30 [K02907]
* F8237_20285: 50S ribosomal protein L31 [K02909]
* F8237_13620: 50S ribosomal protein L32 [K02911]
* rpmG (F8237_30300): 50S ribosomal protein L33 [K02913]
* F8237_12410: 50S ribosomal protein L34 [K02914]
* rpmI (F8237_15110): 50S ribosomal protein L35 [K02916]
* F8237_10465: 50S ribosomal protein L36 [K02919]
